Organism: Digitaria exilis
Source: MapMan bin assignment (PLAZA 5.0)

Genes assigned to this bin (6):
Dexi2A01G0032980, Dexi2B01G0031770, Dexi3A01G0011110, Dexi3B01G0011260, Dexi5A01G0016070, Dexi5B01G0016290

MapMan bin: Carbohydrate metabolism > sucrose metabolism > biosynthesis > sucrose-phosphate phosphatase
Identifier: 3.1.2.8
Parent bin: Carbohydrate metabolism > sucrose metabolism > biosynthesis
